# GSMUA_Achr9G29090_001 targets

Organism: Musa acuminata
Source: PlantRegMap
Method: promoter scan with the factor's binding motif, no further support

Genes with the motif in their promoter (126):
GSMUA_Achr1G20590_001, GSMUA_Achr11G19310_001, GSMUA_Achr11G20950_001, GSMUA_Achr2G14570_001, GSMUA_Achr1G07580_001, GSMUA_Achr9G21760_001, GSMUA_Achr1G08110_001, GSMUA_Achr7G06920_001, GSMUA_Achr7G04320_001, GSMUA_Achr5G02610_001, GSMUA_Achr5G28080_001, GSMUA_Achr6G08760_001, GSMUA_Achr3G26360_001, GSMUA_Achr8G02030_001, GSMUA_Achr6G21080_001, GSMUA_Achr2G12860_001, GSMUA_Achr3G26350_001, GSMUA_Achr3G30600_001, GSMUA_Achr4G15050_001, GSMUA_Achr10G16930_001, GSMUA_Achr7G20850_001, GSMUA_AchrUn_randomG24752_001, GSMUA_Achr11G17960_001, GSMUA_Achr6G17260_001, GSMUA_Achr11G11810_001,
GSMUA_Achr7G07610_001, GSMUA_Achr10G19320_001, GSMUA_Achr7G09010_001, GSMUA_Achr4G11970_001, GSMUA_Achr8G19020_001, GSMUA_Achr3G24710_001, GSMUA_Achr9G27140_001, GSMUA_Achr9G30760_001, GSMUA_Achr1G14680_001, GSMUA_Achr11G26000_001, GSMUA_Achr7G06060_001, GSMUA_Achr6G03680_001, GSMUA_Achr8G12400_001, GSMUA_Achr9G20380_001, GSMUA_Achr4G08110_001, GSMUA_Achr9G03990_001, GSMUA_Achr9G02900_001, GSMUA_Achr8G02250_001, GSMUA_Achr1G18930_001, GSMUA_Achr2G19830_001, GSMUA_Achr10G17350_001, GSMUA_Achr10G01770_001, GSMUA_Achr4G01900_001, GSMUA_Achr3G00370_001, GSMUA_Achr2G06300_001,
GSMUA_Achr9G20510_001, GSMUA_Achr6G25470_001, GSMUA_Achr10G08470_001, GSMUA_Achr3G23920_001, GSMUA_Achr2G08380_001, GSMUA_Achr4G28420_001, GSMUA_Achr10G14030_001, GSMUA_Achr7G16680_001, GSMUA_Achr5G23100_001, GSMUA_AchrUn_randomG17710_001, GSMUA_Achr6G18890_001, GSMUA_Achr8G16190_001, GSMUA_Achr1G12420_001, GSMUA_Achr5G19530_001, GSMUA_Achr7G21950_001, GSMUA_Achr6G34320_001, GSMUA_Achr8G13450_001, GSMUA_Achr6G30910_001, GSMUA_Achr6G34420_001, GSMUA_Achr4G24470_001, GSMUA_AchrUn_randomG17350_001, GSMUA_Achr2G07480_001, GSMUA_Achr7G05880_001, GSMUA_Achr4G24430_001, GSMUA_Achr11G04680_001,
GSMUA_Achr3G11950_001, GSMUA_Achr10G26490_001, GSMUA_Achr5G23860_001, GSMUA_Achr4G26520_001, GSMUA_Achr4G25370_001, GSMUA_Achr1G11560_001, GSMUA_Achr5G05700_001, GSMUA_Achr10G26500_001, GSMUA_Achr10G10770_001, GSMUA_Achr10G02410_001, GSMUA_Achr4G09690_001, GSMUA_Achr6G03920_001, GSMUA_Achr8G19910_001, GSMUA_Achr8G20130_001, GSMUA_Achr3G27710_001, GSMUA_Achr3G20212_001, GSMUA_Achr3G31510_001, GSMUA_Achr8G09070_001, GSMUA_Achr4G03850_001, GSMUA_Achr5G12920_001, GSMUA_Achr2G14580_001, GSMUA_Achr10G27430_001, GSMUA_AchrUn_randomG02510_001, GSMUA_Achr5G17610_001, GSMUA_Achr10G14930_001,
GSMUA_Achr7G23800_001, GSMUA_Achr9G13050_001, GSMUA_Achr10G30720_001, GSMUA_Achr9G10900_001, GSMUA_Achr4G00420_001, GSMUA_Achr6G24890_001, GSMUA_AchrUn_randomG27730_001, GSMUA_Achr9G20140_001, GSMUA_Achr1G25580_001, GSMUA_Achr8G17560_001, GSMUA_Achr3G31110_001, GSMUA_AchrUn_randomG06520_001, GSMUA_Achr9G23350_001, GSMUA_Achr3G28970_001, GSMUA_Achr6G15540_001, GSMUA_Achr5G16290_001, GSMUA_Achr10G06350_001, GSMUA_Achr9G06130_001, GSMUA_Achr6G13210_001, GSMUA_Achr5G21010_001, GSMUA_Achr3G18000_001, GSMUA_Achr10G06900_001, GSMUA_Achr1G18530_001, GSMUA_Achr4G06490_001, GSMUA_Achr6G21860_001,
GSMUA_Achr7G03610_001
